A KEGG organism pathway
Organism: Pseudodesulfovibrio thermohalotolerans (Prokaryotes > Bacteria > Thermodesulfobacteriota > Pseudodesulfovibrio)
Derived from the reference map by orthology, which does not show that the pathway is active here.
Only part of this genome's gene assignments is listed here.

[Reaction sequence 1]
Step 1: Chorismate => 3-[(1-Carboxyvinyl)oxy]benzoate. Chorismate <=> 3-[(1-Carboxyvinyl)oxy]benzoate + H2O (R10666, EC 4.2.1.151). Catalysed by chorismate dehydratase: LF599_05935.
Step 2: 3-[(1-Carboxyvinyl)oxy]benzoate => 6-Amino-6-deoxyfutalosine. S-Adenosyl-L-methionine + 3-[(1-Carboxyvinyl)oxy]benzoate + H2O <=> 6-Amino-6-deoxyfutalosine + L-Methionine + HCO3- (R10667, EC 2.5.1.120). Catalysed by aminodeoxyfutalosine synthase: mqnE (LF599_05945).
Step 3: 6-Amino-6-deoxyfutalosine => Futalosine. 6-Amino-6-deoxyfutalosine + H2O <=> Futalosine + Ammonia (R10695, EC 3.5.4.40). Catalysed by aminodeoxyfutalosine deaminase: LF599_00855.
Step 4: Futalosine => Dehypoxanthine futalosine. Futalosine + H2O <=> Dehypoxanthine futalosine + Hypoxanthine (R08587, EC 3.2.2.26). Catalysed by futalosine hydrolase: mqnB (LF599_02210).
Step 5: Dehypoxanthine futalosine => Cyclic dehypoxanthine futalosine. Dehypoxanthine futalosine + S-Adenosyl-L-methionine <=> Cyclic dehypoxanthine futalosine + 5'-Deoxyadenosine + L-Methionine (R08588, EC 1.21.98.1). Catalysed by cyclic dehypoxanthinyl futalosine synthase: mqnC (LF599_05940).
Step 6: Cyclic dehypoxanthine futalosine => 1,4-Dihydroxy-6-naphthoate. Cyclic dehypoxanthine futalosine <=> 1,4-Dihydroxy-6-naphthoate + Glycerone (R08589, EC 4.1.99.29). Catalysed by 5,8-dihydroxy-2-naphthoate synthase: LF599_05955.

[Further reactions]
4-Hydroxybenzoate + all-trans-Polyprenyl diphosphate => 4-Hydroxy-3-polyprenylbenzoate. all-trans-Polyprenyl diphosphate + 4-Hydroxybenzoate <=> 4-Hydroxy-3-polyprenylbenzoate + Diphosphate (R05000, EC 2.5.1.39). Catalysed by 4-hydroxybenzoate polyprenyltransferase: LF599_00985.
2-Methoxy-6-all-trans-polyprenyl-1,4-benzoquinol => 5-Methoxy-2-methyl-3-(all-trans-polyprenyl)benzene-1,4-diol. S-Adenosyl-L-methionine + 2-Methoxy-6-all-trans-polyprenyl-1,4-benzoquinol <=> S-Adenosyl-L-homocysteine + 5-Methoxy-2-methyl-3-(all-trans-polyprenyl)benzene-1,4-diol (R09737, EC 2.1.1.201). Catalysed by demethylmenaquinone methyltransferase / 2-methoxy-6-polyprenyl-1,4-benzoquinol methylase: LF599_02195.
Demethylmenaquinol => Menaquinol. Demethylmenaquinol + S-Adenosyl-L-methionine <=> Menaquinol + S-Adenosyl-L-homocysteine (R09736, EC 2.1.1.163). Catalysed by demethylmenaquinone methyltransferase / 2-methoxy-6-polyprenyl-1,4-benzoquinol methylase: LF599_02195.
4-Hydroxy-3-polyprenylbenzoate => 2-Polyprenylphenol. 2-Polyprenylphenol + CO2 <=> 4-Hydroxy-3-polyprenylbenzoate (R04985, EC 4.1.1.98). Catalysed by 4-hydroxy-3-polyprenylbenzoate decarboxylase: LF599_11670; flavin prenyltransferase: LF599_11710.
2-Polyprenyl-6-methoxy-1,4-benzoquinone + S-Adenosyl-L-methionine <=> 2-Polyprenyl-3-methyl-6-methoxy-1,4-benzoquinone + S-Adenosyl-L-homocysteine (R08774). Catalysed by demethylmenaquinone methyltransferase / 2-methoxy-6-polyprenyl-1,4-benzoquinol methylase: LF599_02195.

The pathway described above: Ubiquinone and other terpenoid-quinone biosynthesis - Pseudodesulfovibrio thermohalotolerans
KEGG pathway pthe00130
Class: Metabolism > Metabolism of cofactors and vitamins

[Modules complete in this genome]
Menaquinone biosynthesis, futalosine pathway (M00930)
